A KEGG organism pathway
Organism: Thermomonas sp. HDW16 (Prokaryotes > Bacteria > other Gammaproteobacteria > Thermomonas)
Projected from a reference pathway through KEGG orthologs, so not all of it need apply to this organism.

[Reactions]
* 5-Carboxy-2-pentenoyl-CoA => (3S)-3-Hydroxyadipyl-CoA. 5-Carboxy-2-pentenoyl-CoA + H2O <=> (3S)-3-Hydroxyadipyl-CoA (R06942, EC 4.2.1.17). Catalysed by 3-hydroxyacyl-CoA dehydrogenase / enoyl-CoA hydratase / 3-hydroxybutyryl-CoA epimerase: G7079_09705.
* (3S)-3-Hydroxyadipyl-CoA => 3-Oxoadipyl-CoA. (3S)-3-Hydroxyadipyl-CoA + NAD+ <=> 3-Oxoadipyl-CoA + NADH + H+ (R06941, EC 1.1.1.35). Catalysed by 3-hydroxyacyl-CoA dehydrogenase / enoyl-CoA hydratase / 3-hydroxybutyryl-CoA epimerase: G7079_09705.

Name of this pathway: Caprolactam degradation - Thermomonas sp. HDW16
KEGG pathway theh00930
Class: Metabolism > Xenobiotics biodegradation and metabolism
